Organism: Spirodela polyrhiza
Source: MapMan bin assignment (MapMan store resource 545)

Genes assigned to this bin (15):
spipo4g0086600, spipo27g0020900, spipo4g0050800, spipo5g0023200, spipo5g0032500, spipo1g0103200, spipo7g0015200, spipo3g0030600, spipo28g0002700, spipo12g0060900, spipo6g0068200, spipo9g0046800, spipo12g0029700, spipo19g0007900, spipo17g0014900

MapMan bin: Vesicle trafficking > multi-pathway trafficking regulation > vesicle tethering > RAB-GTPase activation > RAB-GTPase-activating protein (RAB-GAP)
Identifier: 22.5.2.2.1
Parent bin: Vesicle trafficking > multi-pathway trafficking regulation > vesicle tethering > RAB-GTPase activation
